A KEGG organism pathway
Organism: Caulobacter inopinatus (Prokaryotes > Bacteria > Alphaproteobacteria > Caulobacter)
Projected from a reference pathway through KEGG orthologs, so not all of it need apply to this organism.
Only part of this genome's gene assignments is listed here.

Genes
  pnp (ABOZ73_09730): polyribonucleotide nucleotidyltransferase [K00962; EC 2.7.7.8]
  rho (ABOZ73_10175): transcription termination factor Rho [K03628]
  dnaK (ABOZ73_09905): molecular chaperone DnaK [K04043]
  groL (ABOZ73_05800): chaperonin GroEL [K04077; EC 5.6.1.7]

Name of this pathway: RNA degradation - Caulobacter inopinatus
KEGG pathway ciw03018
Class: Genetic Information Processing > Folding, sorting and degradation
